Osmoregulated periplasmic glucan (OPG) biosynthesis in Leptospira semungkisensis

Class: Glycan metabolism. Proteins placed by automatic annotation (unreviewed entries).

Other members. Genes: EHO59_13920 (A0A4R9FQX4)
